Phosphotransferase system (PTS) - Veillonella nakazawae
KEGG pathway vnk02060
Organism: Veillonella nakazawae (Prokaryotes > Bacteria > other Bacillota > Veillonella)
Genes are placed on KEGG's reference pathway by orthology. The organism may not use every step.
Only part of this genome's gene assignments is listed here.
Class: Environmental Information Processing > Membrane transport

## Interactions and regulation (reference wiring, genes placed by orthology)
* Key: -> activation, -| inhibition, => induced expression, =| repressed expression, --- binding, -+- dissociation, ..> indirect effect, -/- lost interaction, ... state change.
* fruK is linked to beta-D-Fructose 1,6-bisphosphate (relation type not given)
* Ascorbate is linked to the complex of ulaA + VEIT17_04690 [ulaC] + VEIT17_04700 [ulaB] (relation type not given)
* The complex of ulaA + VEIT17_04690 [ulaC] + VEIT17_04700 [ulaB] is linked to L-Ascorbate 6-phosphate (relation type not given)

## Genes
* fruK (VEIT17_15740): tagatose-6-phosphate kinase [K00882; EC 2.7.1.56]
* fruABC (VEIT17_15750): PTS fructose transporter subunit IIC [K02770; EC 2.7.1.202]
* VEIT17_04690: PTS maltose transporter subunit IIBC [K02821; EC 2.7.1.194]
* VEIT17_04700: PTS maltose transporter subunit IIBC [K02822; EC 2.7.1.194]
* ulaA (VEIT17_04710): ascorbate PTS system EIIC component [K03475]
* VEIT17_15710: phosphoenolpyruvate-protein phosphotransferase [K08483; EC 2.7.3.9]
